Fatty Acid Metabolism in Gordonia shandongensis DSM 45094
Subsystem of EMBL GEMs Gordonia shandongensis DSM 45094, a genome-scale metabolic model of Gordonia shandongensis DSM 45094. It holds 10 reactions and 9 genes.
The model file names no subsystems; reactions are grouped by the subsystem or pathway that their identifiers have in BiGG, VMH, KEGG or MetaCyc, so a group may be only a fragment of its pathway.

- H+ + NADPH + O2 + Palmitoyl-CoA (n-C16:0CoA) -> 2 H2O + Hexadecenoyl-CoA (n-C16:1CoA) + NADP+ in the cytosol. Palmitoyl CoA desaturase  n C160CoA   n C161CoA (EC 1.14.19.1), encoded by WP_026917198.1.
- H+ + NADPH + O2 + Stearoyl-CoA (n-C18:0CoA) -> 2 H2O + NADP+ + Octadecenoyl-CoA (n-C18:1CoA) in the cytosol. Stearoyl CoA desaturase  n C180CoA   n C181CoA (EC 1.14.19.1), encoded by WP_026917686.1 or WP_026919479.1.
- ATP + 9 CoA + 7 FAD + 8 H2O + 8 NAD+ + Octadecenoate (n-C18:1) -> 9 Acetyl-CoA + AMP + 7 FADH2 + 8 H+ + 8 NADH + Diphosphate in the cytosol. FAO10, encoded by WP_026918197.1 and WP_026918198.1 and WP_026918806.1 and WP_026919086.1.
- ATP + 8 CoA + 6 FAD + 7 H2O + Hexadecenoate (n-C16:1) + 7 NAD+ -> 8 Acetyl-CoA + AMP + 6 FADH2 + 7 H+ + 7 NADH + Diphosphate in the cytosol. FAO11, encoded by WP_026918197.1 and WP_026918198.1 and WP_026918806.1 and WP_026919086.1.
- ATP + 9 CoA + 8 FAD + 8 H2O + 8 NAD+ + Octadecanoate (n-C18:0) -> 9 Acetyl-CoA + AMP + 8 FADH2 + 8 H+ + 8 NADH + Diphosphate in the cytosol. Fatty acid oxidation (octadecanoate), encoded by WP_026918197.1 and WP_026918198.1 and WP_026918806.1 and WP_026919086.1.
- Dodecanoate (n-C12:0) + 3 H+ + Malonyl-CoA + 2 NADPH -> CO2 + CoA + H2O + 2 NADP+ + Tetradecanoate (n-C14:0) in the cytosol. Fatty acid synthase  n C140 (EC 2.3.1.85), encoded by WP_026918707.1.
- ATP + 7 CoA + 6 FAD + 6 H2O + 6 NAD+ + Tetradecanoate (n-C14:0) -> 7 Acetyl-CoA + AMP + 6 FADH2 + 6 H+ + 6 NADH + Diphosphate in the cytosol. Fatty acid oxidation (tetradecanoate), encoded by WP_026918197.1 and WP_026918198.1 and WP_026918806.1 and WP_026919086.1.
- 3 H+ + Malonyl-CoA + 2 NADPH + Tetradecanoate (n-C14:0) -> CO2 + CoA + H2O + Hexadecanoate (n-C16:0) + 2 NADP+ in the cytosol. Fatty acid synthase  n C160 (EC 2.3.1.85), no gene assigned.
- ATP + 8 CoA + 7 FAD + 7 H2O + Hexadecanoate (n-C16:0) + 7 NAD+ -> 8 Acetyl-CoA + AMP + 7 FADH2 + 7 H+ + 7 NADH + Diphosphate in the cytosol. Fatty acid oxidation (n-C16:0), encoded by WP_026918197.1 and WP_026918198.1 and WP_026918806.1 and WP_026919086.1.
- H2O + Phosphatidyl 1D myo inositol -> 1,2-Diacyl-sn-glycerol (dihexadecanoyl, n-C16:0) + H+ + 1D-myo-Inositol 1-phosphate in the cytosol. PLCD, encoded by WP_026919724.1.